EMBL GEMs Pacificibacter marinus DSM 25228: Transport
Organism: Pacificibacter marinus DSM 25228
65 reactions and 73 genes.
The model file names no subsystems; reactions are grouped by the subsystem or pathway that their identifiers have in BiGG, VMH, KEGG or MetaCyc, so a group may be only a fragment of its pathway.

1. 2 Phosphoglycolate transport inout via proton symport
   H+ [extracellular space] + 2-Phosphoglycolate [extracellular space] <-> 2-Phosphoglycolate [cytosol] + H+ [cytosol]

2. 3  AMP transport inout via proton symport
   3'-AMP [extracellular space] + H+ [extracellular space] <-> H+ [cytosol] + 3'-AMP [cytosol]

3. 3  CMP transport in via proton symport
   3'-cmp [extracellular space] + H+ [extracellular space] <-> H+ [cytosol] + 3'-cmp [cytosol]

4. Guanosine 3  phsophate transport inout via proton symport
   3'-GMP [extracellular space] + H+ [extracellular space] <-> H+ [cytosol] + 3'-GMP [cytosol]

5. 3  UMP transport in via proton symport
   3'-UMP [extracellular space] + H+ [extracellular space] <-> H+ [cytosol] + 3'-UMP [cytosol]

6. Acetoin transport via ABC system
   ATP [cytosol] + H2O [cytosol] + R Acetoin [extracellular space] -> ADP [cytosol] + H+ [cytosol] + Phosphate [cytosol] + R Acetoin [cytosol]

7. L-alanine transport via ABC system
   ATP [cytosol] + H2O [cytosol] + L-Alanine [extracellular space] -> ADP [cytosol] + L-Alanine [cytosol] + H+ [cytosol] + Phosphate [cytosol]
   Genes: WP_085847937.1 and WP_085847938.1 and WP_085849622.1 and WP_085849854.1 and WP_090875192.1

8. R R  butanediol transport
   R R 2 3 Butanediol [cytosol] <-> R R 2 3 Butanediol [extracellular space]

9. Cadmium transport out via ABC system, EC 3.6.3.46
   ATP [cytosol] + Cadmium [cytosol] + H2O [cytosol] -> ADP [cytosol] + H+ [cytosol] + Phosphate [cytosol] + Cadmium [extracellular space]
   Genes: WP_085849172.1

10. Cadminum transport out via antiport
   Cadmium [cytosol] + H+ [extracellular space] + Potassium [extracellular space] -> H+ [cytosol] + Potassium [cytosol] + Cadmium [extracellular space]
   Genes: WP_085849577.1

11. Choline sulfate transport in via ABC system
   ATP [cytosol] + H2O [cytosol] + Choline sulfate [extracellular space] -> ADP [cytosol] + H+ [cytosol] + Phosphate [cytosol] + Choline sulfate [cytosol]

12. Citrate transport in via Ni complex
   Citrate [extracellular space] + H+ [extracellular space] + Nickel [extracellular space] -> Citrate [cytosol] + H+ [cytosol] + Nickel [cytosol]

13. Copper export via ATPase, EC 3.6.3.4
   ATP [cytosol] + Cu2+ [cytosol] + H2O [cytosol] -> ADP [cytosol] + H+ [cytosol] + Phosphate [cytosol] + Cu2+ [extracellular space]
   Genes: WP_085850748.1

14. D-alanine transport via proton symport
   D-Alanine [extracellular space] + H+ [extracellular space] <-> D-Alanine [cytosol] + H+ [cytosol]
   Genes: WP_085847149.1 or WP_085848347.1

15. Dextrin transport in via proton symport
   H+ [extracellular space] + Dextrin [extracellular space] -> H+ [cytosol] + Dextrin [cytosol]

16. Dihydroxyacetone transport via facilitated diffusion
   Dihydroxyacetone [extracellular space] <-> Dihydroxyacetone [cytosol]

17. D-serine transport via proton symport
   H+ [extracellular space] + D-Serine [extracellular space] <-> H+ [cytosol] + D-Serine [cytosol]
   Genes: WP_085847149.1

18. 1-deoxy-d-xyluose transport
   1-deoxy-D-xylulose [extracellular space] <-> 1-deoxy-D-xylulose [periplasm]

19. D-fructose transport via PEP:Pyr PTS
   Phosphoenolpyruvate [cytosol] + D-Fructose [extracellular space] -> D-Fructose 1-phosphate [cytosol] + Pyruvate [cytosol]
   Genes: WP_085849782.1

20. D-galactonate transport via proton symport, reversible
   D-Galactonate [extracellular space] + H+ [extracellular space] <-> D-Galactonate [cytosol] + H+ [cytosol]
   Genes: WP_085848079.1

21. Galactarate transport in via proton symport
   H+ [extracellular space] + D Galactarate [extracellular space] -> H+ [cytosol] + D Galactarate [cytosol]

22. D-glucose transport via ABC system, EC 3.6.3.17
   ATP [cytosol] + H2O [cytosol] + D-Glucose [extracellular space] -> ADP [cytosol] + D-Glucose [cytosol] + H+ [cytosol] + Phosphate [cytosol]
   Genes: WP_085847379.1 and WP_085850618.1 and WP_090875186.1

23. L-glutamine transport via ABC system, EC 3.6.3.21
   ATP [cytosol] + H2O [cytosol] + L-Glutamine [extracellular space] -> ADP [cytosol] + L-Glutamine [cytosol] + H+ [cytosol] + Phosphate [cytosol]
   Genes: WP_085847199.1 and WP_085847773.1 and WP_085850275.1 and WP_085850276.1

24. L-glutamate transport via ABC system, EC 3.6.3.21
   ATP [cytosol] + H2O [cytosol] + L-Glutamate [extracellular space] -> ADP [cytosol] + L-Glutamate [cytosol] + H+ [cytosol] + Phosphate [cytosol]
   Genes: WP_085847773.1 and WP_085850324.1

25. Glycine transport via ABC system
   ATP [cytosol] + H2O [cytosol] + Glycine [periplasm] -> ADP [cytosol] + Glycine [cytosol] + H+ [cytosol] + Phosphate [cytosol]
   Genes: WP_085848263.1 and WP_085848264.1 and WP_085848265.1 and WP_085848266.1

26. Glycine betaine transport via proton symport, reversible
   Glycine betaine [extracellular space] + H+ [extracellular space] <-> Glycine betaine [cytosol] + H+ [cytosol]
   Genes: WP_085849564.1

27. Sn-Glycerol 3-phosphate transport via ABC system, EC 3.6.3.20
   ATP [cytosol] + H2O [cytosol] + Glycerol 3-phosphate [extracellular space] -> ADP [cytosol] + Glycerol 3-phosphate [cytosol] + H+ [cytosol] + Phosphate [cytosol]
   Genes: WP_085850615.1 and WP_085850616.1 and WP_085850617.1 and WP_085850618.1

28. Hexanesulfonate transport via ABC system
   ATP [cytosol] + H2O [cytosol] + Hexanesulfonate [extracellular space] -> ADP [cytosol] + H+ [cytosol] + Phosphate [cytosol] + Hexanesulfonate [cytosol]

29. L-isoleucine transport via ABC system
   ATP [cytosol] + H2O [cytosol] + L-Isoleucine [extracellular space] -> ADP [cytosol] + H+ [cytosol] + L-Isoleucine [cytosol] + Phosphate [cytosol]
   Genes: WP_085847937.1 and WP_085847938.1 and WP_085849622.1 and WP_085849854.1 and WP_090875192.1

30. Inositol transport in via ABC transport
   ATP [cytosol] + H2O [cytosol] + Myo-Inositol [extracellular space] -> ADP [cytosol] + H+ [cytosol] + Myo-Inositol [cytosol] + Phosphate [cytosol]
   Genes: WP_085848788.1 and WP_085848791.1 and WP_085848796.1 and WP_085848799.1

31. Lactose transport via ABC system (import)
   ATP [cytosol] + H2O [cytosol] + Lactose [extracellular space] -> ADP [cytosol] + H+ [cytosol] + Lactose [cytosol] + Phosphate [cytosol]
   Genes: WP_085849069.1 and WP_085849071.1 and WP_085849072.1

32. L-leucine transport via ABC system
   ATP [cytosol] + H2O [cytosol] + L-Leucine [extracellular space] -> ADP [cytosol] + H+ [cytosol] + L-Leucine [cytosol] + Phosphate [cytosol]
   Genes: (WP_085847935.1 and WP_085847938.1 and WP_085847994.1 and WP_085849625.1 and WP_090875192.1) or (WP_085847937.1 and WP_085847938.1 and WP_085849622.1 and WP_085849854.1 and WP_090875192.1)

33. L lysine transport out via proton antiport reversible
   L-Lysine [cytosol] + H+ [extracellular space] -> H+ [cytosol] + L-Lysine [extracellular space]
   Genes: WP_085849497.1

34. Maltose transport via ABC system, EC 3.6.3.19
   ATP [cytosol] + H2O [cytosol] + Maltose [extracellular space] -> ADP [cytosol] + H+ [cytosol] + Maltose [cytosol] + Phosphate [cytosol]
   Genes: WP_085847379.1 and WP_085850618.1 and WP_090875186.1

35. MALTHPabc
   ATP [cytosol] + H2O [cytosol] + Maltoheptaose [extracellular space] -> ADP [cytosol] + H+ [cytosol] + Maltoheptaose [cytosol] + Phosphate [cytosol]
   Genes: WP_085847379.1 and WP_085850618.1 and WP_090875186.1

36. Mannotetraose transport via ABC transporter
   ATP [cytosol] + H2O [cytosol] + Mannotetraose [extracellular space] -> ADP [cytosol] + H+ [cytosol] + Phosphate [cytosol] + Mannotetraose [cytosol]

37. L-methionine transport via ABC system
   ATP [cytosol] + H2O [cytosol] + L-Methionine [extracellular space] -> ADP [cytosol] + H+ [cytosol] + L-Methionine [cytosol] + Phosphate [cytosol]
   Genes: WP_085850347.1 and WP_085850348.1 and WP_085850349.1

38. Magnesium transport in/out via permease (no H+)
   Magnesium [extracellular space] -> Magnesium [cytosol]
   Genes: WP_085849160.1 or WP_085849465.1

39. Manganese transport via ABC system, EC 3.6.3.35
   ATP [cytosol] + H2O [cytosol] + Mn2+ [extracellular space] -> ADP [cytosol] + H+ [cytosol] + Mn2+ [cytosol] + Phosphate [cytosol]
   Genes: WP_085849063.1

40. Sodium proton antiporter (H:NA is 2)
   Sodium [cytosol] + 2 H+ [extracellular space] -> 2 H+ [cytosol] + Sodium [extracellular space]
   Genes: WP_085849143.1

41. Ammonia ireversible transport (periplasm)
   H+ [periplasm] + Ammonium [periplasm] -> H+ [cytosol] + Ammonium [cytosol]
   Genes: WP_085848118.1

42. O-antigen unit (O5) translocase
   H+ [periplasm] + Undecaprenyl diphosphate galactose-rhamnose-mannose-abequose-acetyl [cytosol] -> H+ [cytosol] + Undecaprenyl diphosphate galactose-rhamnose-mannose-abequose-acetyl [periplasm]

43. O-antigen unit (O5) translocase
   Undecaprenyl diphosphate galactose-rhamnose-mannose-abequose-acetyl [periplasm] -> Undecaprenyl diphosphate galactose-rhamnose-mannose-abequose-acetyl [extracellular space]

44. Octadecanoate transport via proton symport
   H+ [periplasm] + Octadecanoate (n-C18:0) [periplasm] -> H+ [cytosol] + Octadecanoate (n-C18:0) [cytosol]
   Genes: WP_085848122.1

45. Octadecenoate transport via proton symport
   H+ [periplasm] + Octadecenoate (n-C18:1) [periplasm] -> H+ [cytosol] + Octadecenoate (n-C18:1) [cytosol]
   Genes: WP_085848122.1

46. Pdima translocase
   Phthiocerol dimycocerosate A (Mtb) [cytosol] -> Phthiocerol dimycocerosate A (Mtb) [extracellular space]

47. Phosphate transport via ABC system, EC 3.6.3.27
   ATP [cytosol] + H2O [cytosol] + Phosphate [extracellular space] -> ADP [cytosol] + H+ [cytosol] + 2 Phosphate [cytosol]
   Genes: WP_085849869.1

48. Putrescine transport via ABC system, EC 3.6.3.31
   ATP [cytosol] + H2O [cytosol] + Putrescine [extracellular space] -> ADP [cytosol] + H+ [cytosol] + Phosphate [cytosol] + Putrescine [cytosol]
   Genes: WP_085846957.1 and WP_085846958.1 and WP_085846959.1 and WP_085846960.1

49. Agmatine/putrescine antiporter (periplasm)
   Putrescine [cytosol] + Agmatine [periplasm] <-> Agmatine [cytosol] + Putrescine [periplasm]

50. Raffinose transport in via proton symport
   H+ [extracellular space] + Raffinose [extracellular space] -> H+ [cytosol] + Raffinose [cytosol]

51. D-ribose transport via ABC system, EC 3.6.3.17
   ATP [cytosol] + H2O [cytosol] + D-Ribose [extracellular space] -> ADP [cytosol] + H+ [cytosol] + Phosphate [cytosol] + D-Ribose [cytosol]
   Genes: (WP_085847379.1 and WP_085850618.1 and WP_090875186.1) or (WP_085850738.1 and WP_085850739.1 and WP_085850740.1 and WP_085850760.1)

52. Sulfate transport in via proton symport
   H+ [extracellular space] + Sulfate [extracellular space] -> H+ [cytosol] + Sulfate [cytosol]
   Genes: WP_085847346.1 or WP_085847701.1

53. Sulfur diffusion
   Sulfur [extracellular space] <-> Sulfur [cytosol]
   Genes: none (spontaneous)

54. Sucrose ABC transporter (periplasm)
   ATP [cytosol] + H2O [cytosol] + Sucrose [periplasm] -> ADP [cytosol] + H+ [cytosol] + Phosphate [cytosol] + Sucrose [cytosol]
   Genes: WP_085849516.1 and WP_085849517.1 and WP_085849519.1 and WP_085850687.1

55. Sulfate transport via ABC system, EC 3.6.3.25
   ATP [cytosol] + H2O [cytosol] + Sulfate [extracellular space] -> ADP [cytosol] + H+ [cytosol] + Phosphate [cytosol] + Sulfate [cytosol]
   Genes: WP_085847701.1

56. Thiamine transport via ABC system
   ATP [cytosol] + H2O [cytosol] + Thiamin [extracellular space] -> ADP [cytosol] + H+ [cytosol] + Phosphate [cytosol] + Thiamin [cytosol]
   Genes: WP_085850236.1 and WP_085850237.1 and WP_085850238.1

57. Trehalose  transport via ABC system
   ATP [cytosol] + H2O [cytosol] + Trehalose [extracellular space] -> ADP [cytosol] + H+ [cytosol] + Phosphate [cytosol] + Trehalose [cytosol]
   Genes: WP_085847379.1 and WP_085850618.1 and WP_090875186.1

58. Thiosulfate transport via ABC system, EC 3.6.3.25
   ATP [cytosol] + H2O [cytosol] + Thiosulfate [extracellular space] -> ADP [cytosol] + H+ [cytosol] + Phosphate [cytosol] + Thiosulfate [cytosol]
   Genes: WP_085847701.1

59. L-valine transport via ABC system
   ATP [cytosol] + H2O [cytosol] + L-Valine [extracellular space] -> ADP [cytosol] + H+ [cytosol] + Phosphate [cytosol] + L-Valine [cytosol]
   Genes: WP_085847937.1 and WP_085847938.1 and WP_085849622.1 and WP_085849854.1 and WP_090875192.1

60. Xanthine transport in via proton symport
   H+ [extracellular space] + Xanthine [extracellular space] -> H+ [cytosol] + Xanthine [cytosol]
   Genes: WP_085849688.1

61. D-xylose transport via ABC system
   ATP [cytosol] + H2O [cytosol] + D-Xylose [extracellular space] -> ADP [cytosol] + H+ [cytosol] + Phosphate [cytosol] + D-Xylose [cytosol]
   Genes: (WP_085847194.1 and WP_085847669.1 and WP_085847670.1) or (WP_085847379.1 and WP_085850618.1 and WP_090875186.1) or (WP_085848453.1 and WP_085848836.1 and WP_085850181.1)

62. Citrate transport in via Co complex
   Citrate [extracellular space] + Co2+ [extracellular space] + H+ [extracellular space] -> Citrate [cytosol] + Co2+ [cytosol] + H+ [cytosol]

63. Cobalt (Co+2) transport via diffusion (extracellular to cytoplasm)
   Co2+ [cytosol] <-> Co2+ [extracellular space]

64. Zinc transport out via antiport
   Zinc [cytosol] + H+ [extracellular space] + Potassium [extracellular space] -> H+ [cytosol] + Potassium [cytosol] + Zinc [extracellular space]
   Genes: WP_085849577.1

65. Zinc transport via ABC system, EC 3.6.3.5
   ATP [cytosol] + H2O [cytosol] + Zinc [extracellular space] -> ADP [cytosol] + H+ [cytosol] + Phosphate [cytosol] + Zinc [cytosol]
   Genes: WP_085849063.1